GDP-L-fucose biosynthesis via de novo pathway in Octodon degus

Class: Nucleotide-sugar biosynthesis. Proteins placed by automatic annotation (unreviewed entries).

Sub-pathway: GDP-L-fucose from GDP-alpha-D-mannose
Step 1 of 2: GDP-mannose 4,6-dehydratase (EC 4.2.1.47). Genes: Gmds (A0A6P3F357)
  GDP-alpha-D-mannose = GDP-4-dehydro-alpha-D-rhamnose + H2O [RHEA:23820]
Step 2 of 2: GDP-L-fucose synthase (EC 1.1.1.271). Genes: Tsta3 (A0A6P6F6A2)
  GDP-beta-L-fucose + NADP(+) = GDP-4-dehydro-alpha-D-rhamnose + NADPH + H(+) [RHEA:18885]
